2763028.3 (emmamglass/ProbioticsAndWomensHealth): Pyrimidine metabolism
Organism: Blautia intestinalis
56 reactions and 56 genes.
The model file names no subsystems; reactions are grouped by the subsystem or pathway that their identifiers have in BiGG, VMH, KEGG or MetaCyc, so a group may be only a fragment of its pathway.
Identifiers like rob:CK5_28970 are KEGG genes, often of other species, which seem to stand in for this genome's matching genes.

1. Cytidylate Kinase, EC 2.7.4.14, 2.7.4.25
   ATP + CMP + H+ <=> CDP + ADP  (cytosol)
   Genes: rob:CK5_28970 or rob:CK5_25630 or rum:CK1_05350 or awo:Awo_c05220 or blab:EYS05_16095 or emt:CPZ25_005995 or ehl:EHLA_1114

2. 2'-Deoxycytidine diphosphate:oxidized-thioredoxin 2'-oxidoreductase, EC 1.17.4.1
   CDP + trdrd <=> H2O + dCDP + trdox  (cytosol)
   Genes: rum:CK1_09740 or saf:SULAZ_0115 or hdh:G5B40_05200 or sox:TM7x_00225 or fpla:A4U99_14175

3. dCTP:cytidine 5'-phosphotransferase, EC 2.7.1.48
   dCTP + Cytidine <=> dCDP + CMP + H+  (cytosol)
   Genes: rob:CK5_30010 or blab:EYS05_09080

4. dCTP:uridine 5'-phosphotransferase, EC 2.7.1.48
   Uridine + dCTP <=> H+ + UMP + dCDP  (cytosol)
   Genes: rob:CK5_30010 or blab:EYS05_09080

5. ITP:uridine 5'-phosphotransferase, EC 2.7.1.48
   ITP + Uridine <=> IDP + H+ + UMP  (cytosol)
   Genes: rob:CK5_30010 or blab:EYS05_09080

6. ITP:cytidine 5'-phosphotransferase, EC 2.7.1.48
   ITP + Cytidine <=> CMP + H+ + IDP  (cytosol)
   Genes: rob:CK5_30010 or blab:EYS05_09080

7. dUTP:uridine 5'-phosphotransferase, EC 2.7.1.48
   Uridine + dUTP <=> dUDP + H+ + UMP  (cytosol)
   Genes: rob:CK5_30010 or blab:EYS05_09080

8. dGTP:uridine 5'-phosphotransferase, EC 2.7.1.48
   dGTP + Uridine <=> dGDP + H+ + UMP  (cytosol)
   Genes: rob:CK5_30010 or blab:EYS05_09080

9. GTP:uridine 5'-phosphotransferase, EC 2.7.1.48
   GTP + Uridine <=> GDP + H+ + UMP  (cytosol)
   Genes: rob:CK5_30010 or blab:EYS05_09080

10. UTP:uridine 5'-phosphotransferase, EC 2.7.1.48
   UTP + Uridine <=> UDP + H+ + UMP  (cytosol)
   Genes: rob:CK5_30010 or blab:EYS05_09080

11. dTTP:uridine 5'-phosphotransferase, EC 2.7.1.48
   Uridine + TTP <=> H+ + UMP + dTDP  (cytosol)
   Genes: rob:CK5_30010 or blab:EYS05_09080

12. ATP:uridine 5'-phosphotransferase, EC 2.7.1.48
   ATP + Uridine <=> ADP + H+ + UMP  (cytosol)
   Genes: rob:CK5_30010 or blab:EYS05_09080

13. dATP:uridine 5'-phosphotransferase, EC 2.7.1.48
   dATP + Uridine <=> H+ + UMP + dADP  (cytosol)
   Genes: rob:CK5_30010 or blab:EYS05_09080

14. Ump Kinase, EC 2.7.4.14, 2.7.4.22, 2.7.4.4
   ATP + H+ + UMP <=> ADP + UDP  (cytosol)
   Genes: rob:CK5_28970 or rob:CK5_30140 or rob:CK5_25630 or rum:CK1_05350 or awo:Awo_c05220 or blab:EYS05_16095 or emt:CPZ25_005995 or ehl:EHLA_1114

15. Rxnqt-4150, EC 3.1.3.5
   H2O + UMP => Phosphate + Uridine  (cytosol)
   Genes: csci:HDCHBGLK_01531 or bpro:PMF13cell1_04066 or bana:BARAN1_0251

16. Cytidine Deaminase, EC 3.5.4.5
   Cytidine + H2O + H+ <=> Uridine + NH3  (cytosol)
   Genes: rob:CK5_15050

17. Uridine:Phosphate Alpha-D-Ribosyltransferase, EC 2.4.2.2, 2.4.2.3
   Phosphate + Uridine <=> Uracil + Ribose 1-phosphate  (cytosol)
   Genes: rob:CK5_15040

18. deoxyuridine:orthophosphate 2-deoxy-D-ribosyltransferase, EC 2.4.2.1, 2.4.2.23, 2.4.2.3
   Phosphate + Deoxyuridine <=> Uracil + deoxyribose-1-phosphate  (cytosol)
   Genes: rob:CK5_15040 or rob:CK5_02870

19. UMP diphosphorylase, EC 2.4.2.9
   Uracil + PRPP => PPi + H+ + UMP  (cytosol)
   Genes: rob:CK5_01800

20. dATP:cytidine 5'-phosphotransferase, EC 2.7.1.48
   dATP + Cytidine <=> dADP + CMP + H+  (cytosol)
   Genes: rob:CK5_30010 or blab:EYS05_09080

21. dTTP:cytidine 5'-phosphotransferase, EC 2.7.1.48
   TTP + Cytidine <=> dTDP + CMP + H+  (cytosol)
   Genes: rob:CK5_30010 or blab:EYS05_09080

22. ATP:dTMP phosphotransferase, EC 2.7.4.12, 2.7.4.13, 2.7.4.9
   ATP + H+ + dTMP <=> ADP + dTDP  (cytosol)

23. dGTP:cytidine 5'-phosphotransferase, EC 2.7.1.48
   dGTP + Cytidine <=> CMP + H+ + dGDP  (cytosol)
   Genes: rob:CK5_30010 or blab:EYS05_09080

24. dUTP:cytidine 5'-phosphotransferase, EC 2.7.1.48
   dUTP + Cytidine <=> CMP + H+ + dUDP  (cytosol)
   Genes: rob:CK5_30010 or blab:EYS05_09080

25. 2'-Deoxyuridine 5'-diphosphate:oxidized-thioredoxin, EC 1.17.4.1
   UDP + trdrd <=> H2O + dUDP + trdox  (cytosol)
   Genes: rum:CK1_09740 or saf:SULAZ_0115 or hdh:G5B40_05200 or sox:TM7x_00225 or fpla:A4U99_14175

26. Thioredoxin Reductase (Nadph), EC 1.6.4.5, 1.8.1.9
   NADPH + H+ + trdox <=> NADP + trdrd  (cytosol)
   Genes: blab:EYS05_13040 or ahm:TL08_15550 or chy:CHY_0560 or mkn:MKAN_27165 or rob:CK5_01260 or rob:CK5_03190

27. Cytidylate Kinase, EC 2.7.4.14, 2.7.4.25
   dCMP + ATP + H+ <=> ADP + dCDP  (cytosol)
   Genes: rob:CK5_28970 or rob:CK5_25630 or rum:CK1_05350 or awo:Awo_c05220 or blab:EYS05_16095 or emt:CPZ25_005995 or ehl:EHLA_1114

28. 5'-Nucleotidase (Dcmp), EC 3.1.3.-, 3.1.3.5
   H2O + dCMP => Phosphate + Deoxycytidine  (cytosol)
   Genes: csci:HDCHBGLK_01531 or bpro:PMF13cell1_04066 or bana:BARAN1_0251

29. Deoxycytidine aminohydrolase, EC 3.5.4.14, 3.5.4.5
   Deoxycytidine + H2O + H+ <=> NH3 + Deoxyuridine  (cytosol)
   Genes: rob:CK5_15050

30. Cytidine-5'-Monophosphate Phosphohydrolase, EC 3.1.3.5, 3.1.3.91
   H2O + CMP => Phosphate + Cytidine  (cytosol)
   Genes: csci:HDCHBGLK_01531 or bpro:PMF13cell1_04066 or bana:BARAN1_0251

31. UTP:cytidine 5'-phosphotransferase, EC 2.7.1.48
   UTP + Cytidine <=> UDP + CMP + H+  (cytosol)
   Genes: rob:CK5_30010 or blab:EYS05_09080

32. ATP:cytidine 5'-phosphotransferase, EC 2.7.1.-, 2.7.1.213, 2.7.1.48
   ATP + Cytidine <=> ADP + CMP + H+  (cytosol)
   Genes: rob:CK5_30010 or blab:EYS05_09080

33. GTP:cytidine 5'-phosphotransferase, EC 2.7.1.-, 2.7.1.48
   GTP + Cytidine <=> GDP + CMP + H+  (cytosol)
   Genes: rob:CK5_30010 or blab:EYS05_09080

34. Dcmp Aminohydrolase, EC 3.5.4.12
   H2O + H+ + dCMP <=> NH3 + dUMP  (cytosol)
   Genes: rob:CK5_21140

35. 5,10-Methylenetetrahydrofolate,Nadph:Dump C-Methyltransferase, EC 2.1.1.148
   5-10-Methylenetetrahydrofolate + dUMP + FADH2 <=> dTMP + FAD + Tetrahydrofolate  (cytosol)
   Genes: cct:CC1_26290

36. 5'-nucleotidase (dTMP), EC 3.1.3.35, 3.1.3.5
   H2O + dTMP => Thymidine + Phosphate  (cytosol)
   Genes: csci:HDCHBGLK_01531 or bpro:PMF13cell1_04066 or bana:BARAN1_0251

37. 5'-Nucleotidase (Dump), EC 3.1.3.5
   H2O + dUMP => Phosphate + Deoxyuridine  (cytosol)
   Genes: csci:HDCHBGLK_01531 or bpro:PMF13cell1_04066 or bana:BARAN1_0251

38. 5,10-Methylenetetrahydrofolate:dUMP C-methyltransferase, EC 2.1.1.45
   5-10-Methylenetetrahydrofolate + dUMP => dTMP + Dihydrofolate  (cytosol)
   Genes: rob:CK5_02960

39. CARBPSYN-RXN, EC 6.3.5.5
   H2O + 2 ATP + L-Glutamine + H2CO3 => 2 ADP + Phosphate + L-Glutamate + 2 H+ + Carbamoylphosphate  (cytosol)
   Genes: ctc:CTC_01706 or rob:CK5_34100 or haxi:HAALTHF_04080n or rob:CK5_34090

40. ASPCARBTRANS-RXN, EC 2.1.3.2
   Carbamoylphosphate + L-Aspartate => N-Carbamoyl-L-aspartate + Phosphate + H+  (cytosol)
   Genes: rob:CK5_29980 or rob:CK5_29990

41. Dihydroorotase, EC 3.5.2.3
   H+ + N-Carbamoyl-L-aspartate <=> H2O + S-Dihydroorotate  (cytosol)
   Genes: rob:CK5_06040

42. (S)-Dihydroorotate:Nad+ Oxidoreductase, EC 1.3.1.14, 1.3.3.2
   S-Dihydroorotate + NAD <=> Orotate + NADH + H+  (cytosol)
   Genes: gah:GAH_01832 or rob:CK5_10090 or tsu:Tresu_2513

43. OPRT, EC 2.4.2.10
   PPi + H+ + Orotidylic acid <=> PRPP + Orotate  (cytosol)
   Genes: rob:CK5_10150

44. 5-Methylcytosine aminohydrolase, EC 3.5.4.1
   5-Methylcytosine + H2O + H+ <=> Thymine + NH3  (cytosol)
   Genes: nma:NMA1129

45. Cytosine aminohydrolase, EC 3.5.4.1
   Cytosine + H2O + H+ => NH3 + Uracil  (cytosol)
   Genes: nma:NMA1129

46. ODCase, EC 4.1.1.23
   Orotidylic acid + H+ => CO2 + UMP  (cytosol)
   Genes: rob:CK5_10070

47. Dihydropyrimidinase, EC 3.5.2.2
   Hydrouracil + H2O <=> H+ + 3-Ureidopropanoate  (cytosol)
   Genes: rob:CK5_30520

48. Beta-ureidopropionase, EC 3.5.1.6
   3-Ureidopropanoate + H2O + 2 H+ => beta-Alanine + CO2 + NH3  (cytosol)
   Genes: rge:RGE_10000

49. 5,6-Dihydrothymine amidohydrolase, EC 3.5.2.2
   Dihydrothymine + H2O <=> 3-Ureidoisobutyrate + H+  (cytosol)
   Genes: rob:CK5_30520

50. 3-Ureidoisobutyrate amidohydrolase, EC 3.5.1.6
   3-Ureidoisobutyrate + H2O + 2 H+ => L-3-Amino-isobutyrate + CO2 + NH3  (cytosol)
   Genes: rge:RGE_10000

51. P1,P4-Bis(5'-Uridyl)-Tetraphosphate Uridylohydrolase, EC 3.6.1.17
   UppppU + H2O => UTP + H+ + UMP  (cytosol)
   Genes: tth:TT_C1859 or caw:Q783_09290

52. CTP synthase, EC 6.3.4.2
   H2O + ATP + L-Glutamine + UTP => ADP + Phosphate + L-Glutamate + CTP + 2 H+  (cytosol)
   Genes: rob:CK5_31540

53. CTP aminohydrolase, EC 3.5.4.13
   H2O + CTP + H+ <=> NH3 + UTP  (cytosol)
   Genes: rob:CK5_28170

54. Utp:Ammonia Ligase (Adp-Forming), EC 6.3.4.2
   ATP + NH3 + UTP => ADP + Phosphate + CTP + 2 H+  (cytosol)
   Genes: rob:CK5_31540

55. Dctp Deaminase, EC 3.5.4.13
   H2O + H+ + dCTP <=> NH3 + dUTP  (cytosol)
   Genes: rob:CK5_28170

56. Dutp Pyrophosphatase, EC 3.6.1.19, 3.6.1.23
   dUTP + H2O => dUMP + PPi + 2 H+  (cytosol)
   Genes: pbq:C3V37_07720 or blab:EYS05_09875 or ntr:B0W44_04475 or rob:CK5_29760 or blau:DQQ01_00690 or paus:NCTC13651_00564